Organism: Sulfurovum lithotrophicum. Proteins placed by automatic annotation (unreviewed entries).

Sub-pathway: 7,8-diaminononanoate from 8-amino-7-oxononanoate (SAM route)
Step 1 of 1: adenosylmethionine--8-amino-7-oxononanoate transaminase (EC 2.6.1.62). Genes: bioA (YH65_07975, A0A7U4M1V0)
  (8S)-8-amino-7-oxononanoate + S-adenosyl-L-methionine = S-adenosyl-4-methylsulfanyl-2-oxobutanoate + (7R,8S)-7,8-diammoniononanoate [RHEA:16861]

Sub-pathway: biotin from 7,8-diaminononanoate
Step 1 of 2: dethiobiotin synthase (EC 6.3.3.3). Genes: bioD (YH65_01835, A0A7U4LZY6)
  (7R,8S)-7,8-diammoniononanoate + CO2 + ATP = (4R,5S)-dethiobiotin + ADP + phosphate + 3 H(+) [RHEA:15805]
  (7R,8S)-8-amino-7-(carboxyamino)nonanoate + ATP = (4R,5S)-dethiobiotin + ADP + phosphate + H(+) [RHEA:63684]
Step 2 of 2: biotin synthase (EC 2.8.1.6). Genes: bioB (YH65_00965, A0A7U4LZP7)
  (4R,5S)-dethiobiotin + (sulfur carrier)-SH + 2 reduced [2Fe-2S]-[ferredoxin] + 2 S-adenosyl-L-methionine = (sulfur carrier)-H + biotin + 2 5'-deoxyadenosine + 2 L-methionine + 2 oxidized [2Fe-2S]-[ferredoxin] [RHEA:22060]

Pathway: biotin biosynthesis (cofactor biosynthesis) in Sulfurovum lithotrophicum.
